Organism: Schistosoma margrebowiei. Proteins placed by automatic annotation (unreviewed entries).

Sub-pathway: XMP from IMP
Step 1 of 1: IMP dehydrogenase (EC 1.1.1.205). Genes: SMRZ_LOCUS3723 (A0A183LIU8)
  IMP + NAD(+) + H2O = XMP + NADH + H(+) [RHEA:11708]

Pathway: XMP biosynthesis via de novo pathway (purine metabolism) in Schistosoma margrebowiei.
